Phenylalanine metabolism - Janthinobacterium sp. HH102
KEGG pathway jah00360
Organism: Janthinobacterium sp. HH102 (Prokaryotes > Bacteria > Betaproteobacteria > Janthinobacterium)
Projected from a reference pathway through KEGG orthologs, so not all of it need apply to this organism.
Class: Metabolism > Amino acid metabolism

Reactions
Phenylacetic acid => Phenylacetyl-CoA. ATP + Phenylacetic acid + CoA <=> AMP + Diphosphate + Phenylacetyl-CoA (R02539, EC 6.2.1.30). Catalysed by phenylacetate-CoA ligase: paaK (JAB4_052830).
Phenylacetyl-CoA => 2-(1,2-Epoxy-1,2-dihydrophenyl)acetyl-CoA. Phenylacetyl-CoA + Oxygen + NADPH + H+ <=> 2-(1,2-Epoxy-1,2-dihydrophenyl)acetyl-CoA + H2O + NADP+ (R09838, EC 1.14.13.149). Catalysed by ring-1,2-phenylacetyl-CoA epoxidase subunit PaaA: paaA (JAB4_052910); ring-1,2-phenylacetyl-CoA epoxidase subunit PaaB: paaB (JAB4_052900); ring-1,2-phenylacetyl-CoA epoxidase subunit PaaC: paaC (JAB4_052890).
Phenylacetyl-CoA => Phenylacetic acid. Phenylacetyl-CoA + H2O <=> Phenylacetic acid + CoA (R09840, EC 3.1.2.-). Catalysed by acyl-CoA thioesterase: paaI (JAB4_052840).
